Tetrahydrofolate interconversion in Luteimonas wenzhouensis

Class: One-carbon metabolism. Proteins placed by automatic annotation (unreviewed entries).

Member: glycine hydroxymethyltransferase (EC 2.1.2.1). Genes: glyA (FQY79_02945, A0A5C5U8Z2)
  (6R)-5,10-methylene-5,6,7,8-tetrahydrofolate + glycine + H2O = (6S)-5,6,7,8-tetrahydrofolate + L-serine [RHEA:15481]
Member: methylenetetrahydrofolate reductase (NADH) (EC 1.5.1.54); methylenetetrahydrofolate reductase [NAD(P)H] (EC 1.5.1.20). Genes: metF (FQY79_12705, A0A5C5TX37)
  (6S)-5-methyl-5,6,7,8-tetrahydrofolate + NAD(+) = (6R)-5,10-methylene-5,6,7,8-tetrahydrofolate + NADH + H(+) [RHEA:19821]
Member: methenyltetrahydrofolate cyclohydrolase (EC 3.5.4.9); methylenetetrahydrofolate dehydrogenase (NADP(+)) (EC 1.5.1.5). Genes: folD (FQY79_13510, A0A5C5TU18)
  (6R)-5,10-methenyltetrahydrofolate + H2O = (6R)-10-formyltetrahydrofolate + H(+) [RHEA:23700]
  (6R)-5,10-methylene-5,6,7,8-tetrahydrofolate + NADP(+) = (6R)-5,10-methenyltetrahydrofolate + NADPH [RHEA:22812]
